# Lysine degradation - Candidatus Nitrosopumilus koreensis
KEGG pathway nkr00310
Organism: Candidatus Nitrosopumilus koreensis (Prokaryotes > Archaea > Nitrososphaerota > Nitrosopumilus)
Derived from the reference map by orthology, which does not show that the pathway is active here.
Class: Metabolism > Amino acid metabolism

Reactions:
- 5-Oxopentanoate <=> Glutarate. 5-Oxopentanoate + NAD+ + H2O <=> Glutarate + NADH + H+ (R02401, EC 1.2.1.20). Catalysed by succinate-semialdehyde dehydrogenase / glutarate-semialdehyde dehydrogenase: NKOR_08755.
- (S)-2-Hydroxyglutarate => 2-Oxoglutarate. (S)-2-Hydroxyglutarate + Quinone <=> 2-Oxoglutarate + Hydroquinone (R12217, EC 1.1.5.13). Catalysed by (S)-2-hydroxyglutarate dehydrogenase: NKOR_02025.
- Acetoacetyl-CoA => Acetyl-CoA. 2 Acetyl-CoA <=> CoA + Acetoacetyl-CoA (R00238, EC 2.3.1.9). Catalysed by acetyl-CoA C-acetyltransferase: NKOR_08875.
